Organism: Pseudomonas asplenii. Proteins placed by automatic annotation (unreviewed entries).

Member: tRNA (guanine(46)-N(7))-methyltransferase (EC 2.1.1.33). Genes: trmB (PF66_03920, A0A0N0E2Z3), trmB (SAMN05216598_1871, A0A1H1SYB7)
  guanosine(46) in tRNA + S-adenosyl-L-methionine = N(7)-methylguanosine(46) in tRNA + S-adenosyl-L-homocysteine [RHEA:42708]

Pathway: N(7)-methylguanine-tRNA biosynthesis (trna modification) in Pseudomonas asplenii.
